Organism: Vigna angularis

Inferred computationally, by protein orthology, from the curated rice pathway; names of forms and residue numbers follow that pathway's proteins.

Steps, following the curated links (steps without a link are placed after those that make their inputs):

(1) Conversion of Glu-6P into Inositol-3P
Reaction: Glc6P -> I3P
Location: cytosol
Enzyme or catalyst: Homologues of MIPS1, inositol-3-phosphate synthase activity (EC 5.5.1.4)
Where:
  Glc6P = D-glucopyranose 6-phosphate
  I3P = 1D-myo-inositol 3-phosphate
  Homologues of MIPS1 = any of LOC108321504, LOC108329030

(2) Conversion of Inositol-3P into Myo-Inositol
Reaction: I3P + H2O -> Ins + Pi
Location: cytosol
Enzyme or catalyst: Homologues of IMP-1, inositol monophosphate 1-phosphatase activity (EC 3.1.3.25)
Where:
  Ins = myo-inositol
  Homologues of IMP-1 = any of LR48_Vigan09g198200, LOC108332122

(3) Conversion of Myo-Inositol into Inositol-3P
Reaction: Ins + ATP -> I3P + ADP
Location: cytosol
Enzyme or catalyst: LR48_Vigan05g116000, inositol 3-kinase activity (EC 2.7.1.64)

(4) Conversion of InsP3 into InsP4
Reaction: I(3,4,6)P3 + ATP -> I(3,4,5,6)P4 + ADP
Location: cytosol
Enzyme or catalyst: ITPK, inositol-1,3,4-trisphosphate 5-kinase activity (EC 2.7.1.159)
Where:
  I(3,4,6)P3 = 1D-myo-inositol 3,4,6-trisphosphate
  I(3,4,5,6)P4 = 1D-myo-inositol 3,4,5,6-tetrakisphosphate(8-)
  ITPK = any of LR48_Vigan02g234000, Homologues of ITPK5, LOC108327717
  Homologues of ITPK5 = any of LOC108344323, LOC108335333, LR48_Vigan01g152200
Followed by: step 5

(5) Conversion of InsP4 into InsP5
Reaction: I(3,4,5,6)P4 + ATP -> I(1,3,4,5,6)P5 + ADP
Location: cytosol
Enzyme or catalyst: ITPK, inositol-3,4,5,6-tetrakisphosphate 1-kinase activity (EC 2.7.1.134)
Where:
  I(1,3,4,5,6)P5 = myo-inositol 1,3,4,5,6-pentakisphosphate(10-)

Genes (10): LOC108321504, LOC108327717, LOC108329030, LOC108332122, LOC108335333, LOC108344323, LR48_Vigan01g152200, LR48_Vigan02g234000, LR48_Vigan05g116000, LR48_Vigan09g198200

Name of the pathway: Phytic acid biosynthesis (lipid-independent)
Plant Reactome R-VAN-1119434; GO: obsolete myo-inositol hexakisphosphate biosynthetic process, lipid-independent (GO:0033548)

Part of: Phytic acid biosynthesis